Pathway: O-Antigen repeat unit biosynthesis - Pantoea anthophila
KEGG pathway pano00542
Organism: Pantoea anthophila (Prokaryotes > Bacteria > Enterobacteria > Pantoea)
Derived from the reference map by orthology, which does not show that the pathway is active here.
Only part of this genome's gene assignments is listed here.
Class: Metabolism > Glycan biosynthesis and metabolism

[Genes]
  wecA (OJ965_20205): UDP-N-acetylglucosamine--undecaprenyl-phosphate N-acetylglucosaminephosphotransferase [K02851; EC 2.7.8.33, 2.7.8.35]
